L-lysine biosynthesis via DAP pathway in Shewanella mangrovi

Class: Amino-acid biosynthesis. Proteins placed by automatic annotation (unreviewed entries).

Sub-pathway: (S)-tetrahydrodipicolinate from L-aspartate
Step 1 of 4: aspartate kinase (EC 2.7.2.4). Genes: HR45_01060 (A0A094JLT6)
  L-aspartate + ATP = 4-phospho-L-aspartate + ADP [RHEA:23776]
Step 1 of 4: aspartate kinase (EC 2.7.2.4); homoserine dehydrogenase (EC 1.1.1.3). Genes: thrA (HR45_07350, A0A094JGG0), HR45_00490 (A0A094JIB3)
  L-aspartate + ATP = 4-phospho-L-aspartate + ADP [RHEA:23776]
  L-homoserine + NAD(+) = L-aspartate 4-semialdehyde + NADH + H(+) [RHEA:15757]
  L-homoserine + NADP(+) = L-aspartate 4-semialdehyde + NADPH + H(+) [RHEA:15761]
Step 2 of 4: aspartate-semialdehyde dehydrogenase (EC 1.2.1.11). Genes: asd (HR45_14965, A0A094LNP4)
  L-aspartate 4-semialdehyde + phosphate + NADP(+) = 4-phospho-L-aspartate + NADPH + H(+) [RHEA:24284]
Step 3 of 4: 4-hydroxy-tetrahydrodipicolinate synthase (EC 4.3.3.7). Genes: dapA (HR45_02660, A0A094JEQ5)
  L-aspartate 4-semialdehyde + pyruvate = (2S,4S)-4-hydroxy-2,3,4,5-tetrahydrodipicolinate + H2O + H(+) [RHEA:34171]
Step 4 of 4: 4-hydroxy-tetrahydrodipicolinate reductase (EC 1.17.1.8). Genes: dapB (HR45_12985, A0A094JG01)
  (S)-2,3,4,5-tetrahydrodipicolinate + NADP(+) + H2O = (2S,4S)-4-hydroxy-2,3,4,5-tetrahydrodipicolinate + NADPH + H(+) [RHEA:35331]
  (S)-2,3,4,5-tetrahydrodipicolinate + NAD(+) + H2O = (2S,4S)-4-hydroxy-2,3,4,5-tetrahydrodipicolinate + NADH + H(+) [RHEA:35323]

Sub-pathway: LL-2,6-diaminopimelate from (S)-tetrahydrodipicolinate (succinylase route)
Step 1 of 3: 2,3,4,5-tetrahydropyridine-2,6-dicarboxylate N-succinyltransferase (EC 2.3.1.117). Genes: dapD (HR45_12240, A0A094JGL5)
  (S)-2,3,4,5-tetrahydrodipicolinate + succinyl-CoA + H2O = (S)-2-succinylamino-6-oxoheptanedioate + CoA [RHEA:17325]
Step 3 of 3: succinyl-diaminopimelate desuccinylase (EC 3.5.1.18). Genes: dapE (HR45_03485, A0A094JKB5)
  N-succinyl-(2S,6S)-2,6-diaminopimelate + H2O = (2S,6S)-2,6-diaminopimelate + succinate [RHEA:22608]

Sub-pathway: DL-2,6-diaminopimelate from LL-2,6-diaminopimelate
Step 1 of 1: diaminopimelate epimerase (EC 5.1.1.7). Genes: dapF (HR45_07710, A0A094JET6)
  (2S,6S)-2,6-diaminopimelate = meso-2,6-diaminopimelate [RHEA:15393]

Sub-pathway: L-lysine from DL-2,6-diaminopimelate
Step 1 of 1: diaminopimelate decarboxylase (EC 4.1.1.20). Genes: lysA (HR45_07705, A0A094JZ72)
  meso-2,6-diaminopimelate + H(+) = L-lysine + CO2 [RHEA:15101]
